D-ribose degradation in Neorhizobium galegae bv. orientalis str. HAMBI 540

Class: Carbohydrate metabolism. Proteins placed by automatic annotation (unreviewed entries).

Sub-pathway: D-ribose 5-phosphate from beta-D-ribopyranose
Step 2 of 2: ribokinase (EC 2.7.1.15). Genes: rbsK (RG540_CH00510, A0A068SKH3), rbsK (RG540_PA02700, A0A068SXN1)
  D-ribose + ATP = D-ribose 5-phosphate + ADP + H(+) [RHEA:13697]
